One subsystem of 1891644.4 (emmamglass/ProbioticsAndWomensHealth), a genome-scale metabolic model of Epidermidibacterium keratini: 14 reactions and 16 genes.
The model file names no subsystems; reactions are grouped by the subsystem or pathway that their identifiers have in BiGG, VMH, KEGG or MetaCyc, so a group may be only a fragment of its pathway.
The model names genes by KEGG entries, such as tmr:Tmar_0918. These are probably homologs, not this organism's own genes.

1. 10-Formyltetrahydrofolate:L-methionyl-tRNA N-formyltransferase, EC 2.1.2.9
   L-Methionyl-tRNA + 10-Formyltetrahydrofolate <-> N-Formylmethionyl-tRNA + H+ + Tetrahydrofolate  (cytosol)
   Genes: tmr:Tmar_0918 or thep:DYI95_004580 or eke:EK0264_00970

2. N2-Formyl-N1-(5-phospho-D-ribosyl)glycinamide formyltransferase, EC 2.1.2.2
   N-Formyl-GAR + 2 H+ + Tetrahydrofolate <-> 5-10-Methenyltetrahydrofolate + GAR + H2O  (cytosol)
   Genes: eke:EK0264_14930 or spha:D3Y57_18380

3. Methenyltetrahydrofolate Cyclohydrolase, EC 3.5.4.9
   H+ + 10-Formyltetrahydrofolate <-> H2O + 5-10-Methenyltetrahydrofolate  (cytosol)
   Genes: eke:EK0264_14950

4. Methylenetetrahydrofolate Dehydrogenase (Nadp+), EC 1.5.1.5
   NADPH + 5-10-Methenyltetrahydrofolate <-> NADP + 5-10-Methylenetetrahydrofolate  (cytosol)
   Genes: eke:EK0264_14950

5. 5-Methyltetrahydrofolate:Nad+ Oxidoreductase, EC 1.5.1.20
   NADH + H+ + 5-10-Methylenetetrahydrofolate <-> 5-Methyltetrahydrofolate + NAD  (cytosol)
   Genes: bbar:RHAL1_02630 or eke:EK0264_01880

6. 5,10-methylenetetrahydrofolate reductase (FADH)-(NADP), EC 1.5.1.20
   NADPH + H+ + 5-10-Methylenetetrahydrofolate <-> NADP + 5-Methyltetrahydrofolate  (cytosol)
   Genes: bbar:RHAL1_02630 or eke:EK0264_01880

7. 5,6,7,8-Tetrahydrofolate:Nadp+ Oxidoreductase, EC 1.5.1.3
   Folate + 2 NADPH + 2 H+ <-> 2 NADP + Tetrahydrofolate  (cytosol)
   Genes: eke:EK0264_17450

8. 5,6,7,8-tetrahydrofolate:NADP+ oxidoreductase, EC 1.5.1.3
   NADP + Tetrahydrofolate <-> NADPH + H+ + Dihydrofolate  (cytosol)
   Genes: eke:EK0264_17450

9. Dihydrofolate:NAD+ oxidoreductase, EC 1.5.1.3
   NAD + Dihydrofolate <-> NADH + H+ + Folate  (cytosol)
   Genes: eke:EK0264_17450

10. 5,6,7,8-Tetrahydrofolate:NAD+ oxidoreductase, EC 1.5.1.3
   2 NAD + Tetrahydrofolate <-> 2 NADH + 2 H+ + Folate  (cytosol)
   Genes: eke:EK0264_17450

11. Dihydrofolate:NADP+ oxidoreductase, EC 1.5.1.3
   NADP + Dihydrofolate <-> NADPH + H+ + Folate  (cytosol)
   Genes: eke:EK0264_17450

12. 5,6,7,8-Tetrahydrofolate:NAD+ oxidoreductase, EC 1.5.1.3
   NADH + H+ + Dihydrofolate <-> NAD + Tetrahydrofolate  (cytosol)
   Genes: eke:EK0264_17450

13. RXN-6321, EC 2.1.2.10
   5-Formyltetrahydrofolate + H+ -> H2O + 5-10-Methenyltetrahydrofolate  (cytosol)
   Genes: malg:MALG_04228 or eke:EK0264_02220 or gbe:GbCGDNIH1_1824 or naj:B1756_10535

14. 5-Formyltetrahydrofolate Cyclo-Ligase, EC 6.3.3.2
   ATP + 5-Formyltetrahydrofolate -> ADP + Phosphate + 5-10-Methenyltetrahydrofolate  (cytosol)
   Genes: thep:DYI95_002260 or lpil:LIP_0154 or eke:EK0264_13350

Subsystem: One carbon pool by folate